Propanoate degradation in Mycobacterium tuberculosis CDC1551

Class: Organic acid metabolism. Proteins placed by automatic annotation (unreviewed entries).

Member: aconitate hydratase (EC 4.2.1.3); 2-methylisocitrate dehydratase (EC 4.2.1.99). Genes: acnA (MT1522, L7N4I7)
  citrate = D-threo-isocitrate [RHEA:10336]
  (2S,3R)-3-hydroxybutane-1,2,3-tricarboxylate = 2-methyl-cis-aconitate + H2O [RHEA:17941]
